Organism: Bombus bifarius. Proteins placed by automatic annotation (unreviewed entries).

Sub-pathway: (R)-mevalonate from acetyl-CoA
Step 2 of 3: hydroxymethylglutaryl-CoA synthase (EC 2.3.3.10). Genes: LOC117213065 (A0A6P8N0G7)
  acetoacetyl-CoA + acetyl-CoA + H2O = (3S)-3-hydroxy-3-methylglutaryl-CoA + CoA + H(+) [RHEA:10188]
Step 3 of 3: hydroxymethylglutaryl-CoA reductase (NADPH) (EC 1.1.1.34). Genes: LOC117212391 (A0A6P8NEQ9)
  (R)-mevalonate + 2 NADP(+) + CoA = (3S)-3-hydroxy-3-methylglutaryl-CoA + 2 NADPH + 2 H(+) [RHEA:15989]

Pathway: (R)-mevalonate biosynthesis (metabolic intermediate biosynthesis) in Bombus bifarius.
